Flavobacterium sp. MDT1-60

Carbohydrate-active enzymes of this genome, by CAZy family (locus or protein name [GenBank protein]).
Taxonomy ID: 1979344
Lineage: cellular organisms; Bacteria; Pseudomonadati; FCB group; Bacteroidota/Chlorobiota group; Bacteroidota; Flavobacteriia; Flavobacteriales; Flavobacteriaceae; Flavobacterium; unclassified Flavobacterium
Glycoside Hydrolases (GH) in 175 proteins; GlycosylTransferases (GT) in 72 proteins; Polysaccharide Lyases (PL) in 10 proteins; Carbohydrate Esterases (CE) in 16 proteins; Carbohydrate-Binding Modules (CBM) in 32 proteins

GH1 (1): IHE43_08740 [QOG04275.1]
GH2 (13): IHE43_16580 [QOG01412.1]; IHE43_05275 [QOG03643.1]; IHE43_12875 [QOG04944.1]; IHE43_11215 [QOG04721.1]; IHE43_12220 [QOG04937.1]; IHE43_12125 [QOG00585.1]; IHE43_12325 [QOG00621.1]; IHE43_12030 [QOG00568.1]; IHE43_12330 [QOG00622.1]; IHE43_05150 [QOG04883.1]; IHE43_12600 [QOG00673.1]; IHE43_03670 [QOG03351.1]; IHE43_12250 [QOG00606.1]
GH2+CBM57+CBM97 (1): IHE43_05270 [QOG03642.1]
GH3 (12): IHE43_12960 [QOG04946.1]; IHE43_08810 [QOG04289.1]; IHE43_23150 [QOG02626.1]; IHE43_17285 (BglX) [QOG01550.1]; IHE43_08160 (BglX) [QOG04166.1]; IHE43_20485 (BglX) [QOG04991.1]; IHE43_16650 [QOG01426.1]; IHE43_03695 [QOG03355.1]; IHE43_03685 [QOG04874.1]; IHE43_16635 [QOG01423.1]; IHE43_20165 [QOG02091.1]; IHE43_13090 [QOG00758.1]
GH5 (3): IHE43_08175 [QOG04168.1]; IHE43_08235 [QOG04178.1]; IHE43_03700 [QOG03356.1]
GH5+CBM6 (1): IHE43_23170 [QOG02630.1]
GH8 (1): IHE43_13115 [QOG00761.1]
GH10 (2): IHE43_08840 [QOG04295.1]; IHE43_20460 [QOG02143.1]
GH10+CBM4 (1): IHE43_16285 [QOG01357.1]
GH12 (1): IHE43_20370 [QOG02126.1]
GH13 (4): IHE43_17730 [QOG04974.1]; IHE43_00680 [QOG02792.1]; IHE43_20925 [QOG02220.1]; IHE43_00685 [QOG02793.1]
GH16 (4): IHE43_20455 [QOG02142.1]; IHE43_18535 [QOG01779.1]; IHE43_11255 [QOG04728.1]; IHE43_23165 [QOG02629.1]
GH16+CBM102+CBM102+CBM102+CBM108+CBM32 (1): IHE43_12400 [QOG00635.1]
GH18 (1): IHE43_09295 [QOG04382.1]
GH18+CBM6 (1): IHE43_12410 [QOG00637.1]
GH18+GH18 (1): IHE43_10755 [QOG04647.1]
GH20 (4): IHE43_04085 [QOG03430.1]; IHE43_10750 [QOG04646.1]; IHE43_12880 [QOG00723.1]; IHE43_12990 [QOG00741.1]
GH23+CBM50+CBM50+CBM50 (1): IHE43_02790 [QOG03185.1]
GH25 (1): IHE43_06300 [QOG03833.1]
GH26 (1): IHE43_08205 [QOG04173.1]
GH27 (2): IHE43_08230 [QOG04177.1]; IHE43_12255 [QOG00607.1]
GH28 (8): IHE43_13760 [QOG00881.1]; IHE43_11915 [QOG04848.1]; IHE43_15650 [QOG01239.1]; IHE43_15615 [QOG01233.1]; IHE43_12100 [QOG00580.1]; IHE43_12180 [QOG00595.1]; IHE43_05215 [QOG03631.1]; IHE43_11955 [QOG00555.1]
GH29 (3): IHE43_12890 [QOG00725.1]; IHE43_12950 [QOG00735.1]; IHE43_12895 [QOG00726.1]
GH30 (6): IHE43_23180 [QOG02632.1]; IHE43_12245 [QOG00605.1]; IHE43_23185 [QOG02633.1]; IHE43_12240 [QOG00604.1]; IHE43_23175 [QOG02631.1]; IHE43_23155 [QOG02627.1]
GH30+CBM13 (1): IHE43_21180 [QOG02264.1]
GH31 (3): IHE43_03675 [QOG03352.1]; IHE43_20445 [QOG04990.1]; IHE43_13520 [QOG00835.1]
GH32 (1): IHE43_10310 [QOG04566.1]
GH33 (2): IHE43_05255 [QOG03639.1]; IHE43_11290 [QOG04734.1]
GH35 (2): IHE43_16280 [QOG01356.1]; IHE43_18895 [QOG01846.1]
GH37 (1): IHE43_01385 [QOG02922.1]
GH39 (2): IHE43_03690 [QOG03354.1]; IHE43_11205 [QOG04720.1]
GH43 (11): IHE43_05220 [QOG03632.1]; IHE43_20530 [QOG02154.1]; IHE43_13105 [QOG00759.1]; IHE43_02050 [QOG03048.1]; IHE43_08850 [QOG04297.1]; IHE43_17275 [QOG01549.1]; IHE43_02040 [QOG03046.1]; IHE43_11260 [QOG04729.1]; IHE43_02030 [QOG04859.1]; IHE43_02035 [QOG03045.1]; IHE43_12025 [QOG00567.1]
GH43+CBM61 (1): IHE43_12575 [QOG00668.1]
GH43+CBM91 (3): IHE43_13110 [QOG00760.1]; IHE43_11945 [QOG00553.1]; IHE43_13025 [QOG00748.1]
GH43+GH43 (1): IHE43_12260 [QOG00608.1]
GH51 (4): IHE43_02020 [QOG03043.1]; IHE43_08180 [QOG04169.1]; IHE43_02045 [QOG03047.1]; IHE43_15610 [QOG01232.1]
GH53 (2): IHE43_11325 [QOG04930.1]; IHE43_11320 [QOG04739.1]
GH64+CBM13+CBM6 (1): IHE43_12405 [QOG00636.1]
GH65 (1): IHE43_00670 [QOG02790.1]
GH67 (1): IHE43_08820 [QOG04291.1]
GH73+CBM50 (1): IHE43_21145 [QOG02258.1]
GH74 (1): IHE43_04745 [QOG03551.1]
GH78 (4): IHE43_11270 [QOG04730.1]; IHE43_05135 [QOG03619.1]; IHE43_05250 [QOG03638.1]; IHE43_05230 [QOG03634.1]
GH87 (1): IHE43_20265 [QOG02107.1]
GH88 (2): IHE43_18675 [QOG01804.1]; IHE43_12335 [QOG00623.1]
GH89 (2): IHE43_15690 [QOG01247.1]; IHE43_13015 [QOG00746.1]
GH92 (7): IHE43_15670 [QOG01243.1]; IHE43_12965 [QOG00737.1]; IHE43_15675 [QOG01244.1]; IHE43_12885 [QOG00724.1]; IHE43_21485 [QOG02324.1]; IHE43_19015 [QOG01870.1]; IHE43_21490 [QOG02325.1]
GH95 (3): IHE43_15605 [QOG01231.1]; IHE43_03710 [QOG03358.1]; IHE43_05240 [QOG03636.1]
GH97 (5): IHE43_00675 [QOG02791.1]; IHE43_08170 [QOG04909.1]; IHE43_13035 [QOG00750.1]; IHE43_11515 [QOG04773.1]; IHE43_03680 [QOG03353.1]
GH99 (1): IHE43_11510 [QOG04772.1]
GH105 (5): IHE43_12090 [QOG00578.1]; IHE43_12035 [QOG00569.1]; IHE43_11940 [QOG00552.1]; IHE43_11935 [QOG00551.1]; IHE43_11235 [QOG04929.1]
GH106 (1): IHE43_05155 [QOG03622.1]
GH109 (1): IHE43_18890 [QOG01845.1]
GH115 (2): IHE43_12105 [QOG00581.1]; IHE43_08835 [QOG04294.1]
GH117 (1): IHE43_12075 [QOG00576.1]
GH125 (1): IHE43_21480 [QOG02323.1]
GH127 (2): IHE43_05175 [QOG03625.1]; IHE43_02025 [QOG03044.1]
GH128 (1): IHE43_11250 [QOG04727.1]
GH128+CBM6 (1): IHE43_11060 [QOG04700.1]
GH130 (5): IHE43_08195 [QOG04171.1]; IHE43_11575 [QOG04785.1]; IHE43_12860 [QOG04943.1]; IHE43_16025 [QOG01310.1]; IHE43_16050 [QOG01315.1]
GH137 (1): IHE43_05145 [QOG03621.1]
GH138 (1): IHE43_05265 [QOG03641.1]
GH139 (1): IHE43_05165 [QOG04884.1]
GH140 (1): IHE43_05210 [QOG03630.1]
GH141 (1): IHE43_05120 [QOG03616.1]
GH142 (1): IHE43_05245 [QOG03637.1]
GH143 (1): IHE43_05225 [QOG03633.1]
GH144 (2): IHE43_17295 [QOG01552.1]; IHE43_01255 [QOG02899.1]
GH146 (1): IHE43_20550 [QOG02157.1]
GH154 (2): IHE43_11230 [QOG04724.1]; IHE43_11275 [QOG04731.1]
GH163 (1): IHE43_18440 [QOG01763.1]
GHnc (1): IHE43_07930 (fragment) [QOG04907.1]
GT2 (32): IHE43_08010 [QOG04136.1]; IHE43_06160 [QOG03808.1]; IHE43_02505 [QOG03134.1]; IHE43_05475 [QOG03681.1]; IHE43_14575 [QOG01038.1]; IHE43_06050 [QOG03788.1]; IHE43_02260 [QOG03088.1]; IHE43_18090 [QOG04977.1]; IHE43_06040 [QOG03786.1]; IHE43_19545 [QOG01972.1]; IHE43_16960 [QOG01487.1]; IHE43_02530 (fragment) [QOG03138.1]; IHE43_06250 [QOG03825.1]; IHE43_07950 [QOG04125.1]; IHE43_13250 [QOG00787.1]; IHE43_18430 [QOG01761.1]; IHE43_13240 [QOG00785.1]; IHE43_06255 [QOG03826.1]; IHE43_19525 [QOG01968.1]; IHE43_06165 [QOG03809.1]; IHE43_06180 [QOG03812.1]; IHE43_18100 [QOG01699.1]; IHE43_07050 [QOG03968.1]; IHE43_06065 [QOG03791.1]; IHE43_06140 [QOG03804.1]; IHE43_00765 [QOG02809.1]; IHE43_06200 [QOG03816.1]; IHE43_04620 [QOG03532.1]; IHE43_14130 [QOG00952.1]; IHE43_02535 (fragment) [QOG03139.1]; IHE43_06175 [QOG03811.1]; IHE43_06155 [QOG03807.1]
GT4 (17): IHE43_13230 [QOG00783.1]; IHE43_19540 [QOG01971.1]; IHE43_13215 [QOG00780.1]; IHE43_06265 [QOG04892.1]; IHE43_06145 [QOG03805.1]; IHE43_07960 [QOG04127.1]; IHE43_06645 [QOG03896.1]; IHE43_06170 [QOG03810.1]; IHE43_11570 [QOG04784.1]; IHE43_06230 [QOG03821.1]; IHE43_06270 [QOG03828.1]; IHE43_10640 (BshA) [QOG04627.1]; IHE43_13225 [QOG00782.1]; IHE43_07970 [QOG04129.1]; IHE43_19530 [QOG01969.1]; IHE43_13205 [QOG00778.1]; IHE43_06245 [QOG03824.1]
GT5 (2): IHE43_03430 (fragment) [QOG03307.1]; IHE43_13505 [QOG00832.1]
GT9 (4): IHE43_15440 [QOG01200.1]; IHE43_02465 [QOG03126.1]; IHE43_18095 [QOG01698.1]; IHE43_22425 [QOG02494.1]
GT19 (1): IHE43_00525 (LpxB) [QOG02765.1]
GT28 (1): IHE43_21935 (MurG) [QOG02404.1]
GT30 (1): IHE43_22360 [QOG02483.1]
GT51 (4): IHE43_04260 (MtgA) [QOG03464.1]; IHE43_03055 [QOG03234.1]; IHE43_23360 (PbpC) [QOG02667.1]; IHE43_03405 [QOG03302.1]
GT111 (1): IHE43_18120 [QOG01703.1]
GT119 (2): IHE43_00405 [QOG02742.1]; IHE43_21940 [QOG02405.1]
GT121 (1): IHE43_02520 [QOG03136.1]
GT122 (1): IHE43_07945 [QOG04124.1]
GTnc (5): IHE43_18585 [QOG01786.1]; IHE43_13200 [QOG00777.1]; IHE43_23260 [QOG02648.1]; IHE43_06615 [QOG03890.1]; IHE43_04690 [QOG03544.1]
PL1 (5): IHE43_05190 [QOG03628.1]; IHE43_17555 [QOG04972.1]; IHE43_05170 [QOG03624.1]; IHE43_16785 [QOG01453.1]; IHE43_17875 [QOG01656.1]
PL1+CBM77 (1): IHE43_01555 [QOG02956.1]
PL10+CE8 (1): IHE43_11950 (PelA) [QOG00554.1]
PL11 (1): IHE43_12145 [QOG00588.1]
PL29 (1): IHE43_12355 [QOG00627.1]
PL36 (1): IHE43_15850 [QOG01277.1]
CE4 (2): IHE43_02225 [QOG03082.1]; IHE43_22855 [QOG02572.1]
CE6+CEnc+CBM48+CEnc (1): IHE43_13030 [QOG00749.1]
CE8 (1): IHE43_05050 [QOG03602.1]
CE11 (1): IHE43_14495 [QOG01022.1]
CE12 (1): IHE43_12130 [QOG00586.1]
CE12+CE12 (1): IHE43_12120 [QOG00584.1]
CE14 (1): IHE43_09430 (Bshb1) [QOG04406.1]
CE19 (1): IHE43_05235 [QOG03635.1]
CE20 (5): IHE43_08885 [QOG04304.1]; IHE43_03705 [QOG03357.1]; IHE43_12070 [QOG00575.1]; IHE43_05160 [QOG03623.1]; IHE43_08155 [QOG04165.1]
CBM13+CBM6 (1): IHE43_12415 [QOG04939.1]
CBM48+GH13 (1): IHE43_13515 (GlgB) [QOG00834.1]
CBM50 (2): IHE43_10920 [QOG04677.1]; IHE43_06485 [QOG03864.1]
CBM50+CBM50+CBM50 (1): IHE43_20885 [QOG02212.1]
CBM50+CBM50+CBM50+CBM50 (2): IHE43_18910 [QOG01849.1]; IHE43_18905 [QOG01848.1]
CBM98+CBM48+GH13 (1): IHE43_00635 [QOG02785.1]
CBM102+GH194 (1): IHE43_01260 [QOG02900.1]
CBMnc (1): IHE43_12865 [QOG00721.1]